Formaldehyde degradation in Phyllobacterium brassicacearum

Class: One-carbon metabolism. Proteins placed by automatic annotation (unreviewed entries).

Sub-pathway: formate from formaldehyde (H(4)MPT route)
Step 3 of 5: methenyltetrahydromethanopterin cyclohydrolase (EC 3.5.4.27). Genes: mch (CU102_11380, A0A2P7BQY1)
  5,10-methenyl-5,6,7,8-tetrahydromethanopterin + H2O = N(5)-formyl-5,6,7,8-tetrahydromethanopterin + H(+) [RHEA:19053]
Step 4 of 5: formylmethanofuran--tetrahydromethanopterin N-formyltransferase (EC 2.3.1.101). Genes: fhcD (CU102_11415, A0A2P7BR09)
  N-formylmethanofuran + 5,6,7,8-tetrahydromethanopterin + H(+) = N(5)-formyl-5,6,7,8-tetrahydromethanopterin + methanofuran [RHEA:18061]
